Organism: Crotophaga sulcirostris. Proteins placed by automatic annotation (unreviewed entries).

Sub-pathway: pyridoxal 5'-phosphate from pyridoxal
Step 1 of 1: pyridoxal kinase (EC 2.7.1.35). Genes: Pdxk (CROSUL_R00610, A0A7K5HJK8)
  pyridoxal + ATP = pyridoxal 5'-phosphate + ADP + H(+) [RHEA:10224]
  pyridoxamine + ATP = pyridoxamine 5'-phosphate + ADP + H(+) [RHEA:25104]
  pyridoxine + ATP = pyridoxine 5'-phosphate + ADP + H(+) [RHEA:25108]

Pathway: pyridoxal 5'-phosphate salvage (cofactor metabolism) in Crotophaga sulcirostris.
